Aneurinibacillus thermoaerophilus CCM 8960
==========================================

Carbohydrate-active enzymes of this genome, by CAZy family (locus or protein name [GenBank protein]).
Taxonomy ID: 143495
Lineage: cellular organisms; Bacteria; Bacillati; Bacillota; Bacilli; Caryophanales; Paenibacillaceae; Aneurinibacillus group; Aneurinibacillus
Glycoside Hydrolases (GH) in 7 proteins; GlycosylTransferases (GT) in 33 proteins; Polysaccharide Lyases (PL) in 1 proteins; Carbohydrate Esterases (CE) in 8 proteins; Carbohydrate-Binding Modules (CBM) in 10 proteins

GH18
  K3F53_08120 (fragment) [QYY44132.1]
GH23
  K3F53_05735 [QYY44477.1]
  K3F53_04220 [QYY43460.1]
  K3F53_09480 [QYY44370.1]
GH171
  K3F53_14210 [QYY44643.1]
GHnc
  K3F53_10230 [QYY41328.1]
GT2
  K3F53_08395 [QYY44183.1]
  K3F53_09760 [QYY41243.1]
  K3F53_05880 [QYY43740.1]
  K3F53_10785 [QYY41431.1]
  K3F53_02230 [QYY43151.1]
  K3F53_08400 [QYY44184.1]
  K3F53_12845 [QYY41796.1]
GT4
  K3F53_08225 [QYY44152.1]
  K3F53_15205 [QYY42193.1]
  K3F53_17170 [QYY42543.1]
  K3F53_10240 [QYY44562.1]
  K3F53_06720 (BshA) [QYY43885.1]
  K3F53_15230 [QYY42198.1]
  K3F53_09755 [QYY41242.1]
  K3F53_17185 [QYY44687.1]
  K3F53_09765 [QYY41244.1]
  K3F53_17330 [QYY42573.1]
  K3F53_17195 [QYY42547.1]
  K3F53_10245 [QYY41330.1]
  K3F53_17165 [QYY42542.1]
GT4+GT4
  K3F53_08405 [QYY44185.1]
GT26
  K3F53_17250 [QYY42557.1]
GT28
  K3F53_10535 [QYY41385.1]
  K3F53_12150 (MurG) [QYY41679.1]
  K3F53_07795 [QYY44073.1]
GT51
  K3F53_17865 [QYY42668.1]
  K3F53_04700 [QYY43545.1]
  K3F53_05110 [QYY43605.1]
GT119
  K3F53_12155 (SpovE) [QYY44588.1]
  K3F53_00940 (FtsW) [QYY42963.1]
  K3F53_14715 (RodA) [QYY42106.1]
GT121
  K3F53_15225 [QYY42197.1]
GTnc
  K3F53_15250 [QYY42201.1]
PLnc
  K3F53_17965 [QYY42686.1]
CE4
  K3F53_18045 [QYY42701.1]
  K3F53_07610 (PdaA) [QYY44039.1]
  K3F53_13955 [QYY41979.1]
  K3F53_11355 [QYY41533.1]
  K3F53_13230 [QYY41857.1]
  K3F53_01345 (PdaB) [QYY43027.1]
CE9
  K3F53_06185 (NagA) [QYY43792.1]
CE14
  K3F53_06715 (Bshb1) [QYY43884.1]
CBM50
  K3F53_14895 [QYY42137.1]
  K3F53_14085 [QYY41993.1]
  K3F53_18805 [QYY44786.1]
  K3F53_09365 [QYY44350.1]
  K3F53_14625 (SafA) [QYY42089.1]
  K3F53_18600 [QYY42788.1]
  K3F53_09315 [QYY44340.1]
CBM50+CBM50
  K3F53_13960 [QYY41980.1]
  K3F53_13890 [QYY41969.1]
CBM50+CBM50+GH18
  K3F53_08195 (fragment) [QYY44146.1]